One subsystem of EMBL GEMs Spirosoma endophyticum DSM 26130, a genome-scale metabolic model of Spirosoma endophyticum DSM 26130: 65 reactions and 33 genes.
The model file names no subsystems; reactions are grouped by the subsystem or pathway that their identifiers have in BiGG, VMH, KEGG or MetaCyc, so a group may be only a fragment of its pathway.

1. 3-deoxy -D-manno-octulosonic -acid 8-phosphate synthase, EC 2.5.1.55
   D-Arabinose 5-phosphate + H2O + Phosphoenolpyruvate => 3-Deoxy-D-manno-octulosonate 8-phosphate + Phosphate  (cytosol)
   Genes: WP_093832529.1

2. 3-deoxy-manno-octulosonate-8-phosphatase, EC 3.1.3.45
   H2O + 3-Deoxy-D-manno-octulosonate 8-phosphate => 3-Deoxy-D-manno-2-octulosonate + Phosphate  (cytosol)
   Genes: WP_093834756.1

3. 3-deoxy-manno-octulosonate cytidylyltransferase, EC 2.7.7.38
   CTP + 3-Deoxy-D-manno-2-octulosonate => CMP-3-deoxy-D-manno-octulosonate + Diphosphate  (cytosol)
   Genes: WP_093832525.1

4. 3-deoxy-D-manno-octulosonic acid transferase, EC 2.4.99.12
   CMP-3-deoxy-D-manno-octulosonate + 2,3,2'3'-Tetrakis(beta-hydroxymyristoyl)-D-glucosaminyl-1,6-beta-D-glucosamine 1,4'-bisphosphate => CMP + H+ + KDO-lipid IV(A)  (cytosol)
   Genes: WP_093827664.1

5. 3-deoxy-D-manno-octulosonic acid transferase, EC 2.4.99.13
   CMP-3-deoxy-D-manno-octulosonate + KDO-lipid IV(A) => CMP + H+ + KDO(2)-lipid IV(A)  (cytosol)
   Genes: WP_093827664.1

6. Endotoxin Synthesis (lauroyl transferase), EC 2.3.1.241
   Dodecanoyl-ACP (n-C12:0ACP) + KDO(2)-lipid IV(A) => Acyl carrier protein + KDO(2)-lipid IV(A) with laurate  (cytosol)

7. UDP-N-acetylglucosamine acyltransferase, EC 2.3.1.129
   (R)-3-Hydroxytetradecanoyl-[acyl-carrier protein] + UDP-N-acetyl-D-glucosamine <=> Acyl carrier protein + UDP-3-O-(3-hydroxytetradecanoyl)-N-acetylglucosamine  (cytosol)
   Genes: WP_093825990.1 or (WP_018617787.1 and WP_093825990.1)

8. UDP-2-N-acetylglucose-2,3-diamine acyltransferase
   (R)-3-Hydroxytetradecanoyl-[acyl-carrier protein] + UDP-2-N-acetylglucose-2,3-diamine <=> Acyl carrier protein + H+ + UDP-3-N-(3-hydroxytetradecanoyl)-2-N-acetylglucosediamine  (cytosol)
   Genes: WP_093825990.1

9. UDP-3-N-2-N-acetylglucosediamine deacetylase
   H2O + UDP-3-N-(3-hydroxytetradecanoyl)-2-N-acetylglucosediamine => Acetate + UDP-3-N-(3-hydroxytetradecanoyl)-glucose-2,3-diamine  (cytosol)

10. UDP-3-N-(3-hydroxymyristoyl)glucosediamine 2-N-acyltransferase
   (R)-3-Hydroxytetradecanoyl-[acyl-carrier protein] + UDP-3-N-(3-hydroxytetradecanoyl)-glucose-2,3-diamine => Acyl carrier protein + H+ + UDP-2,3-bis(3-hydroxytetradecanoyl)glucosediamine  (cytosol)
   Genes: WP_093825986.1

11. Lipid A disaccaride synthase (glucosediaminyl)
   2,3-Bis(3-hydroxytetradecanoyl)-beta-D-glucosediamine 1-phosphate + UDP-2,3-bis(3-hydroxytetradecanoyl)glucosediamine => H+ + UDP + Lipid A Disaccharide (glucosediaminyl)  (cytosol)
   Genes: WP_093823969.1

12. Tetraacyldisaccharide 4'kinase (glucosediaminyl)
   ATP + Lipid A Disaccharide (glucosediaminyl) => ADP + H+ + 2,3,2'3'-Tetrakis(beta-hydroxymyristoyl)-D-glucosaminyl-1,6-beta-D-glucosediaminyl 1,4'-bisphosphate  (cytosol)

13. 3-deoxy-D-manno-octulosonic acid transferase (glucosediaminyl)
   CMP-3-deoxy-D-manno-octulosonate + 2,3,2'3'-Tetrakis(beta-hydroxymyristoyl)-D-glucosaminyl-1,6-beta-D-glucosediaminyl 1,4'-bisphosphate => CMP + H+ + KDO-lipid IV(A) (glucosediaminyl)  (cytosol)

14. 3-deoxy-D-manno-octulosonic acid transferase (glucosediaminyl)
   CMP-3-deoxy-D-manno-octulosonate + KDO-lipid IV(A) (glucosediaminyl) => CMP + H+ + KDO(2)-lipid IV(A) (glucosediaminyl)  (cytosol)

15. Endotoxin Synthesis (lauroyl transferase) (glucosediaminyl)
   Dodecanoyl-ACP (n-C12:0ACP) + KDO(2)-lipid IV(A) (glucosediaminyl) => Acyl carrier protein + KDO(2)-lipid IV(A) with laurate (glucosediaminyl)  (cytosol)

16. Endotoxin Synthesis (myristoyl transferase) (glucosediaminyl)
   Myristoyl-ACP (n-C14:0ACP) + KDO(2)-lipid IV(A) with laurate (glucosediaminyl) => Acyl carrier protein + KDO(2)-lipid (A) (glucosediaminyl)  (cytosol)

17. Heptosyltransferase I (LPS core synthesis) (glucosediaminyl)
   ADP-L-glycero-D-manno-heptose + KDO(2)-lipid (A) (glucosediaminyl) => ADP + H+ + Heptosyl-kdo2-lipidA (glucosediaminyl)  (cytosol)

18. Heptosyltransferase II (LPS core synthesis) (glucosediaminyl)
   ADP-L-glycero-D-manno-heptose + Heptosyl-kdo2-lipidA (glucosediaminyl) => ADP + H+ + Heptosyl-heptosyl-kdo2-lipidA (glucosediaminyl)  (cytosol)
   Genes: WP_093832553.1

19. Glucosyltransferase (LPS core synthesis) (glucosediamine) (glucosyl-(1->4Hep1)-heptosyl-(1->3)-heptosyl-(1->5)-kdo2-lipidA)
   UDPglucose + Heptosyl-heptosyl-kdo2-lipidA (glucosediaminyl) => H+ + UDP + Glucosyl-heptosyl-heptosyl-kdo2-lipidA (glucosediamine)  (cytosol)
   Genes: WP_093831664.1

20. Heptosyltransferase (LPS core synthesis) (glucosediamine) (heptosyl-(1->3Hep2)-glucosyl-(1->4Hep1)-heptosyl-(1->3)-heptosyl-(1->5)-kdo2-lipidA)
   ADP-L-glycero-D-manno-heptose + Glucosyl-heptosyl-heptosyl-kdo2-lipidA (glucosediamine) => ADP + H+ + Heptosyl-glucosyl-heptosyl-heptosyl-kdo2-lipidA (glucosediamine)  (cytosol)

21. Geobacter metallireucens modelified lipid A transport via ABC system (periplasm)
   ATP [cytosol] + H2O [cytosol] + Heptosyl-glucosyl-heptosyl-heptosyl-kdo2-lipidA (glucosediamine) [cytosol] => ADP [cytosol] + H+ [cytosol] + Phosphate [cytosol] + Heptosyl-glucosyl-heptosyl-heptosyl-kdo2-lipidA (glucosediamine) [periplasm]
   Genes: WP_093828895.1

22. 4-amino-4-deoxy-L-arabinotransferase (LPS lipid A modification, periplasmic face of membrane))
   Undecaprenyl phosphate-4-amino-4-deoxy-L-arabinose + Heptosyl-glucosyl-heptosyl-heptosyl-kdo2-lipidA (glucosediamine) => Undecaprenyl phosphate + 4-Amino-4-deoxy-L-arabinose modified core oligosaccharide lipid A (G. metallireducens, variant 2)  (periplasm)
   Genes: WP_093823137.1

23. G. metallireducens core lipid A transport via ABC system (periplasm to extracellular)
   ATP [cytosol] + H2O [cytosol] + 4-Amino-4-deoxy-L-arabinose modified core oligosaccharide lipid A (G. metallireducens, variant 2) [periplasm] => ADP [cytosol] + H+ [cytosol] + Phosphate [cytosol] + 4-Amino-4-deoxy-L-arabinose modified core oligosaccharide lipid A (G. metallireducens, variant 2) [extracellular space]

24. Undecaprenyl phosphate transport (cytoplasm to periplasm)
   Undecaprenyl phosphate [periplasm] => Undecaprenyl phosphate [cytosol]

25. UDP-N-2,N-3-di-(3-hydroxyacyl)glucosediamine pyrophosphatase
   H2O + UDP-2,3-bis(3-hydroxytetradecanoyl)glucosediamine => 2 H+ + UMP + 2,3-Bis(3-hydroxytetradecanoyl)-beta-D-glucosediamine 1-phosphate  (cytosol)
   Genes: WP_093824572.1

26. UDP-3-O-acetylglucosamine deacetylase, EC 3.5.1.108
   H2O + UDP-3-O-(3-hydroxytetradecanoyl)-N-acetylglucosamine => Acetate + UDP-3-O-(3-hydroxytetradecanoyl)-D-glucosamine  (cytosol)
   Genes: WP_093825988.1

27. UDP-3-O-(3-hydroxymyristoyl)glucosamine acyltransferase, EC 2.3.1.191
   (R)-3-Hydroxytetradecanoyl-[acyl-carrier protein] + UDP-3-O-(3-hydroxytetradecanoyl)-D-glucosamine => Acyl carrier protein + H+ + UDP-2,3-bis(3-hydroxytetradecanoyl)glucosamine  (cytosol)
   Genes: WP_093825986.1

28. Lipid A disaccaride synthase, EC 2.4.1.182
   2,3-Bis(3-hydroxytetradecanoyl)-beta-D-glucosaminyl 1-phosphate + UDP-2,3-bis(3-hydroxytetradecanoyl)glucosamine => H+ + Lipid A Disaccharide + UDP  (cytosol)
   Genes: WP_093823969.1

29. Tetraacyldisaccharide 4'kinase, EC 2.7.1.130
   ATP + Lipid A Disaccharide => ADP + H+ + 2,3,2'3'-Tetrakis(beta-hydroxymyristoyl)-D-glucosaminyl-1,6-beta-D-glucosamine 1,4'-bisphosphate  (cytosol)
   Genes: WP_093822559.1

30. UDP-sugar hydrolase, EC 3.6.1.54
   H2O + UDP-2,3-bis(3-hydroxytetradecanoyl)glucosamine => 2 H+ + 2,3-Bis(3-hydroxytetradecanoyl)-beta-D-glucosaminyl 1-phosphate + UMP  (cytosol)
   Genes: WP_093824572.1

31. Endotoxin Synthesis (myristoyl transferase), EC 2.3.1.243
   KDO(2)-lipid IV(A) with laurate + Myristoyl-ACP (n-C14:0ACP) => Acyl carrier protein + KDO(2)-lipid (A)  (cytosol)

32. Heptosyltransferase I (LPS core synthesis), EC 2.4
   ADP-L-glycero-D-manno-heptose + KDO(2)-lipid (A) => ADP + H+ + Heptosyl-kdo2-lipidA  (cytosol)

33. Heptosyltransferase II (LPS core synthesis), EC 2
   ADP-L-glycero-D-manno-heptose + Heptosyl-kdo2-lipidA => ADP + H+ + Heptosyl-heptosyl-kdo2-lipidA  (cytosol)
   Genes: WP_093832553.1

34. LPS heptose kinase I (LPS core synthesis)
   ATP + Heptosyl-heptosyl-kdo2-lipidA => ADP + H+ + Phospho-heptosyl-heptosyl-kdo2-lipidA  (cytosol)

35. Heptosyltransferase III (LPS core synthesis)
   ADP-L-glycero-D-manno-heptose + Phospho-heptosyl-heptosyl-kdo2-lipidA => ADP + H+ + Heptosyl-phospho-heptosyl-heptosyl-kdo2-lipidA  (cytosol)
   Genes: WP_093823241.1 or WP_093831722.1 or WP_093832559.1

36. LPS heptose kinase II (LPS core synthesis)
   ATP + Heptosyl-phospho-heptosyl-heptosyl-kdo2-lipidA => ADP + H+ + Phospho-heptosyl-phospho-heptosyl-heptosyl-kdo2-lipidA  (cytosol)

37. 3-deoxy-D-manno-octulosonic acid transferase III (LPS core biosynthesis)
   CMP-3-deoxy-D-manno-octulosonate + Phospho-heptosyl-phospho-heptosyl-heptosyl-kdo2-lipidA => CMP + H+ + Kdo-phospho-heptosyl-phospho-heptosyl-heptosyl-kdo2-lipidA  (cytosol)

38. Rhamnosyltransferase I (LPS core biosynthesis)
   DTDP-L-rhamnose + Kdo-phospho-heptosyl-phospho-heptosyl-heptosyl-kdo2-lipidA => DTDP + H+ + Inner core oligosaccharide lipid A (E coli)  (cytosol)
   Genes: WP_093833227.1

39. Glucosyltransferase I (LPS core synthesis)
   Inner core oligosaccharide lipid A (E coli) + UDPglucose => Glucosyl-inner core oligosaccharide lipid A + H+ + UDP  (cytosol)
   Genes: WP_093831656.1 or WP_093831726.1

40. Galactosyltransferase I (LPS core synthesis)
   Glucosyl-inner core oligosaccharide lipid A + UDPglucose => Galactosyl-glucosyl-inner core oligosaccharide lipid A + H+ + UDP  (cytosol)

41. Glucosyltransferase II (LPS core synthesis)
   Galactosyl-glucosyl-inner core oligosaccharide lipid A + UDPglucose => Glucosyl-galactosyl-glucosyl-inner core oligosaccharide lipid A + H+ + UDP  (cytosol)
   Genes: WP_093829606.1

42. Glucosyltransferase III (LPS core synthesis)
   Glucosyl-galactosyl-glucosyl-inner core oligosaccharide lipid A + UDPglucose => Glucosyl-glucosyl-galactosyl-glucosyl-inner core oligosaccharide lipid A + H+ + UDP  (cytosol)

43. Heptosyltransferase IV (LPS core synthesis), EC 2.4.1.56
   ADP-L-glycero-D-manno-heptose + Glucosyl-glucosyl-galactosyl-glucosyl-inner core oligosaccharide lipid A => ADP + Core oligosaccharide lipid A + H+  (cytosol)

44. Core oligosaccharide lipid A transport via ABC system (periplasm)
   ATP [cytosol] + Core oligosaccharide lipid A [cytosol] + H2O [cytosol] => ADP [cytosol] + H+ [cytosol] + Phosphate [cytosol] + Core oligosaccharide lipid A [periplasm]
   Genes: WP_093823419.1

45. Core oligosaccharide lipid A transport via vector (periplasm to extracellular)
   Core oligosaccharide lipid A [periplasm] => Core oligosaccharide lipid A [extracellular space]

46. O16 anitgen (x4) ligase (periplasm)
   Core oligosaccharide lipid A + (O16 antigen)x4 undecaprenyl diphosphate => H+ + (O16 antigen)x4 core oligosaccharide lipid A + Undecaprenyl diphosphate  (periplasm)

47. O16 antigen (x4) core oligosaccharide lipid A transport (periplasm to extracellular)
   (O16 antigen)x4 core oligosaccharide lipid A [periplasm] => (O16 antigen)x4 core oligosaccharide lipid A [extracellular space]

48. Rhamanosyl-N-acetylglucosamyl-undecaprenyl diphosphate O-acetyltransferase (LPS O16 antigen biosynthesis)
   Acetyl-CoA + Rhamanosyl-N-acetylglucosamyl-undecaprenyl diphosphate => O-acetyl-rhamanosyl-N-acetylglucosamyl-undecaprenyl diphosphate + CoA  (cytosol)

49. Glucosyltransferase I (LPS O16 antigen biosynthesis)
   O-acetyl-rhamanosyl-N-acetylglucosamyl-undecaprenyl diphosphate + UDPglucose => Glucosyl-O-acetyl-rhamanosyl-N-acetylglucosamyl-undecaprenyl diphosphate + H+ + UDP  (cytosol)

50. Galactofuranosyltransferase (LPS O16 antigen biosynthesis)
   Glucosyl-O-acetyl-rhamanosyl-N-acetylglucosamyl-undecaprenyl diphosphate + UDP-D-galacto-1,4-furanose => Galactofuranosyl-glucosyl-O-acetyl-rhamanosyl-N-acetylglucosamyl-undecaprenyl diphosphate + H+ + UDP  (cytosol)

51. Glucosyltransferase II (LPS O16 antigen biosynthesis)
   Galactofuranosyl-glucosyl-O-acetyl-rhamanosyl-N-acetylglucosamyl-undecaprenyl diphosphate + UDPglucose => H+ + O16 antigen undecaprenyl diphosphate + UDP  (cytosol)

52. O16 antigen (flippase, cytoplasm to periplasm)
   O16 antigen undecaprenyl diphosphate [cytosol] => O16 antigen undecaprenyl diphosphate [periplasm]
   Genes: WP_093832295.1

53. O16 antigen polymerase (periplasm)
   2 O16 antigen undecaprenyl diphosphate => H+ + (O16 antigen)x2 undecaprenyl diphosphate + Undecaprenyl diphosphate  (periplasm)

54. O16 antigen polymerase (periplasm)
   (O16 antigen)x2 undecaprenyl diphosphate + O16 antigen undecaprenyl diphosphate => H+ + (O16 antigen)x3 undecaprenyl diphosphate + Undecaprenyl diphosphate  (periplasm)

55. O16 antigen polymerase (periplasm)
   (O16 antigen)x3 undecaprenyl diphosphate + O16 antigen undecaprenyl diphosphate => H+ + (O16 antigen)x4 undecaprenyl diphosphate + Undecaprenyl diphosphate  (periplasm)

56. Sedoheptulose 7-phosphate isomerase, EC 5.3.1.28
   Sedoheptulose 7-phosphate => D-Glycero-D-manno-heptose 7-phosphate  (cytosol)
   Genes: WP_093827627.1 or WP_093831746.1

57. D-glycero-D-manno-heptose 7-phosphate kinase
   ATP + D-Glycero-D-manno-heptose 7-phosphate => ADP + D-Glycero-D-manno-heptose 1,7-bisphosphate + H+  (cytosol)
   Genes: WP_093828887.1

58. D-glycero-D-manno-heptose 1,7-bisphosphate phosphatase
   D-Glycero-D-manno-heptose 1,7-bisphosphate + H2O => D-Glycero-D-manno-heptose 1-phosphate + Phosphate  (cytosol)
   Genes: WP_093834887.1

59. D-glycero-D-manno-hepose 1-phosphate adenyltransferase, EC 2.7.7.70
   ATP + D-Glycero-D-manno-heptose 1-phosphate + H+ => ADP-D-glycero-D-manno-heptose + Diphosphate  (cytosol)
   Genes: WP_093828887.1

60. ADP-D-glycero-D-manno-heptose epimerase, EC 5.1.3.20
   ADP-D-glycero-D-manno-heptose => ADP-L-glycero-D-manno-heptose  (cytosol)
   Genes: WP_093823965.1

61. UDP-N-acetylglucosamine 3-dehydrogenase, NAD-dependent
   NAD+ + UDP-N-acetyl-D-glucosamine <=> H+ + NADH + UDP-2-acetamido-2-deoxy-alpha-D-ribo-hexopyranos-3-ulose  (cytosol)
   Genes: WP_093826231.1

62. UDP-2-acetamido-2-deoxy-alpha-D-ribo-hexopyranos-3-ulose 3-aminotransferase
   L-Glutamate + UDP-2-acetamido-2-deoxy-alpha-D-ribo-hexopyranos-3-ulose <=> 2-Oxoglutarate + UDP-2-N-acetylglucose-2,3-diamine  (cytosol)
   Genes: WP_093826883.1

63. UDP-4''-ketopentose:UDP-4-amino-4-deoxy-L-arabinose aminotransferase, EC 2.6.1.87
   L-Glutamate + UDP-4-keto-pyranose <=> 2-Oxoglutarate + Uridine 5''-diphospho-{beta}-4-deoxy-4-amino-L-arabinose  (cytosol)
   Genes: WP_093824235.1 or WP_093832535.1

64. UDP-glucuronate C-4'' decarboxylase, EC 1.1.1.305
   NAD+ + UDP-D-glucuronate => CO2 + NADH + UDP-4-keto-pyranose  (cytosol)

65. Transport (cytoplasm to periplasm)
   Undecaprenyl phosphate-4-amino-4-deoxy-L-arabinose [cytosol] => Undecaprenyl phosphate-4-amino-4-deoxy-L-arabinose [periplasm]

Genes: WP_093823965.1, WP_093823419.1, WP_093831656.1, WP_093831726.1, WP_093829606.1, WP_093831664.1, WP_093828895.1, WP_093828887.1, WP_093834887.1, WP_093832553.1, WP_093823241.1, WP_093831722.1, WP_093832559.1, WP_093832525.1, WP_093834756.1, WP_093832529.1, WP_093823137.1, WP_093823969.1, WP_093827664.1, WP_093832295.1, WP_093833227.1, WP_093827627.1, WP_093831746.1, WP_093822559.1, WP_093825986.1, WP_093826231.1, WP_093826883.1, WP_093825990.1, WP_018617787.1, WP_093824235.1, WP_093832535.1, WP_093825988.1, WP_093824572.1

Subsystem: Lipopolysaccharide Biosynthesis / Recycling